CTP biosynthesis via de novo pathway in Echinicola soli

Class: Pyrimidine metabolism. Proteins placed by automatic annotation (unreviewed entries).

Sub-pathway: UDP from UMP (UMPK route)
Step 1 of 1: UMP kinase (EC 2.7.4.22). Genes: pyrH (FKX85_01355, A0A514CD64)
  UMP + ATP = UDP + ADP [RHEA:24400]

Sub-pathway: CTP from UDP
Step 2 of 2: CTP synthase (glutamine hydrolyzing) (EC 6.3.4.2). Genes: pyrG (FKX85_11345, A0A514CIJ1)
  UTP + L-glutamine + ATP + H2O = CTP + L-glutamate + ADP + phosphate + 2 H(+) [RHEA:26426]
  L-glutamine + H2O = L-glutamate + NH4(+) [RHEA:15889]
  UTP + NH4(+) + ATP = CTP + ADP + phosphate + 2 H(+) [RHEA:16597]
